Pyrimidine metabolism in Streptacidiphilus oryzae TH49
Subsystem of EMBL GEMs Streptacidiphilus oryzae TH49, a genome-scale metabolic model of Streptacidiphilus oryzae TH49. It holds 3 reactions and 2 genes.
The model file names no subsystems; reactions are grouped by the subsystem or pathway that their identifiers have in BiGG, VMH, KEGG or MetaCyc, so a group may be only a fragment of its pathway.

- CTP + H+ + H2O -> Ammonium + UTP in the cytosol. DCTP deaminase (EC 3.5.4.13), encoded by WP_037574134.1.
- Cytosine + Alpha-D-Ribose 1-phosphate -> Cytidine + Phosphate in the cytosol. Pyrimidine-nucleoside phosphorylase (cytosine) (EC 2.4.2.2), no gene assigned.
- DUMP + H+ + 5,10-Methylenetetrahydrofolate + NADPH -> DTMP + NADP+ + 5,6,7,8-Tetrahydrofolate in the cytosol. Thymidylate synthase (FAD dependent) (EC 2.1.1.148), encoded by WP_084704662.1.

Genes: WP_037574134.1, WP_084704662.1